# Protein export - Capnocytophaga sp. H4358
KEGG pathway caph03060
Organism: Capnocytophaga sp. H4358 (Prokaryotes > Bacteria > Bacteroidota > Capnocytophaga)
Derived from the reference map by orthology, which does not show that the pathway is active here.
Class: Genetic Information Processing > Folding, sorting and degradation

## Genes
  CGC49_03285: preprotein translocase subunit SecY [K03076]
  secE (CGC49_02715): preprotein translocase subunit SecE [K03073]
  secG (CGC49_06980): preprotein translocase subunit SecG [K03075]
  CGC49_09685: protein translocase subunit SecDF [K12257]
  yajC (CGC49_08255): preprotein translocase subunit YajC [K03210]
  CGC49_01735: membrane protein insertase YidC [K03217]
  secA (CGC49_01030): preprotein translocase subunit SecA [K03070; EC 7.4.2.8]
  CGC49_10510: signal recognition particle protein [K03106; EC 3.6.5.4]
  ffs (CGC49_07710): signal recognition particle sRNA small type [K01983]
  CGC49_08385: signal recognition particle-docking protein FtsY [K03110]
  CGC49_07605: twin-arginine translocase TatA/TatE family subunit [K03116]
  CGC49_05285: twin-arginine translocase TatA/TatE family subunit [K03116]
  tatC (CGC49_00760): twin-arginine translocase subunit TatC [K03118]
  lepB (CGC49_01065): signal peptidase I [K03100; EC 3.4.21.89]
  CGC49_08415: lipoprotein signal peptidase [K03101; EC 3.4.23.36]
